AGORA2 Lactobacillus paraplantarum D2 1: Nucleotide interconversion
Organism: Lactobacillus paraplantarum D2 1
54 reactions and 38 genes.
Reactions are grouped by the subsystem they have in other AGORA2 strains.

- 2,3-cyclic UMP(1-) + H2O -> 3-UMP(2-) + H+ in the cytoplasm. 2,3-Cyclic UMP 3-nucleotidohydrolase (EC 3.1.4.16), encoded by LPPLD21_RS09515.
- 2,3-Cyclic CMP + H2O -> 3-cmp + H+ in the cytoplasm. 2,3-Cyclic CMP 3-nucleotidohydrolase (EC 3.1.4.16), encoded by LPPLD21_RS09515.
- 2,3-Cyclic AMP + H2O -> 3-AMP(2-) + H+ in the cytoplasm. 2,3-Cyclic AMP 3-nucleotidohydrolase (EC 3.1.4.16), encoded by LPPLD21_RS09515.
- 2,3-Cyclic GMP + H2O -> 3-GMP + H+ in the cytoplasm. 2,3-Cyclic GMP 3-nucleotidohydrolase (EC 3.1.4.16), encoded by LPPLD21_RS09515.
- Adenine + H2O + H+ -> Hypoxanthine + Ammonium in the cytoplasm. adenine deaminase (EC 3.5.4.2), encoded by LPPLD21_RS09690.
- AMP + ATP <-> 2 ADP in the cytoplasm. Adenylate Kinase (EC 2.7.4.3), encoded by LPPLD21_RS08435.
- ADPribose + H2O -> AMP + 2 H+ + alpha-D-Ribose 5-phosphate in the cytoplasm. ADPribose Diphosphatase (EC 3.6.1.13), encoded by LPPLD21_RS11925 or LPPLD21_RS05665.
- H2O + adenosine 3,5-bismonophosphate(4-) -> AMP + phosphate in the cytoplasm. 3, 5-Bisphosphate Nucleotidase (EC 3.1.3.7, 3.1.3.97), no gene assigned.
- ATP + Cytidine -> ADP + CMP + H+ in the cytoplasm. ATPcytidine 5-Phosphotransferase (EC 2.7.1.213, 2.7.1.48), encoded by LPPLD21_RS00575.
- Cytidine + GTP -> CMP + GDP + H+ in the cytoplasm. cytidine kinase (GTP) (EC 2.7.1.213, 2.7.1.48), encoded by LPPLD21_RS00575.
- ATP + CMP <-> ADP + CDP in the cytoplasm. Cytidylate Kinase (CMP) (EC 2.7.4.14, 2.7.4.25), encoded by LPPLD21_RS01940.
- ATP + CDP <-> ADP + CTP in the cytoplasm. Nucleoside-Diphosphate Kinase (ATP:CDP) (EC 2.7.4.6), encoded by LPPLD21_RS03750.
- CTP + Reduced thioredoxin -> dCTP + H2O + Oxidized thioredoxin in the cytoplasm. ribonucleoside-triphosphate reductase (CTP) (EC 1.17.4.2), encoded by LPPLD21_RS07160 or LPPLD21_RS13335.
- ATP + dCDP <-> ADP + dCTP in the cytoplasm. Nucleoside-Diphosphate Kinase (ATP:dCDP) (EC 2.7.4.6), encoded by LPPLD21_RS03750.
- CDP + Reduced thioredoxin -> dCDP + H2O + Oxidized thioredoxin in the cytoplasm. Ribonucleoside-Diphosphate Reductase (CDP) (EC 1.17.4.1), encoded by (LPPLD21_RS15705 or LPPLD21_RS15710 or LPPLD21_RS13310 or LPPLD21_RS04425 or LPPLD21_RS13305) and (LPPLD21_RS09970 or LPPLD21_RS13320 or LPPLD21_RS15720) and (LPPLD21_RS13315 or LPPLD21_RS04430 or LPPLD21_RS15715).
- ATP + dCMP <-> ADP + dCDP in the cytoplasm. Cytidylate Kinase (dCMP) (EC 2.7.4.13, 2.7.4.14, 2.7.4.25), encoded by LPPLD21_RS01940.
- ATP + 2-deoxyadenosine -> ADP + dAMP(2-) + H+ in the cytoplasm. Deoxyadenosine Kinase (EC 2.7.1.145, 2.7.1.74, 2.7.1.76), encoded by (LPPLD21_RS08225 or LPPLD21_RS14790) and (LPPLD21_RS14790 or LPPLD21_RS08225).
- ATP + dAMP(2-) <-> ADP + dADP in the cytoplasm. ATP:AMP Phosphotransferase Ec:2.7.4.11, encoded by LPPLD21_RS08435.
- dATP + GMP <-> dADP + GDP in the cytoplasm. guanylate kinase (GMPdATP) (EC 2.7.4.8), encoded by LPPLD21_RS00810 or LPPLD21_RS05180.
- ATP + dADP <-> ADP + dATP in the cytoplasm. Nucleoside-Diphosphate Kinase (ATP:dADP) (EC 2.7.4.6), encoded by LPPLD21_RS03750.
- ATP + Deoxyuridine -> ADP + dUMP + H+ in the cytoplasm. Deoxyuridine Kinase (ATP:Deoxyuridine) (EC 2.7.1.145, 2.7.1.21), encoded by LPPLD21_RS13125.
- dUMP + 5,10-Methylenetetrahydrofolate -> 7,8-Dihydrofolate + dTMP in the cytoplasm. Thymidylate Synthase (EC 2.1.1.45), encoded by LPPLD21_RS01880.
- ATP + dTMP -> ADP + dTDP in the cytoplasm. DTMP Kinase (EC 2.7.4.12, 2.7.4.13, 2.7.4.9), encoded by LPPLD21_RS04475.
- ATP + dTDP <-> ADP + dTTP in the cytoplasm. Nucleoside-Diphosphate Kinase (ATP:dTDP) (EC 2.7.4.6), encoded by LPPLD21_RS03750.
- Guanosine + H2O -> Guanine + D-ribose in the cytoplasm. Guanosine ribohydrolase (EC 3.2.2.1), encoded by LPPLD21_RS06590 or LPPLD21_RS10210.
- H2O + Inosine -> Hypoxanthine + D-ribose in the cytoplasm. Inosine hydrolase (EC 3.2.2.8), encoded by LPPLD21_RS06590 or LPPLD21_RS10210.
- ATP + GDP <-> ADP + GTP in the cytoplasm. Nucleoside-Diphosphate Kinase (ATP:GDP) (EC 2.7.4.6), encoded by LPPLD21_RS03750.
- ATP + UDP <-> ADP + UTP in the cytoplasm. Nucleoside-Diphosphate Kinase (ATP:UDP) (EC 2.7.4.6), encoded by LPPLD21_RS03750.
- ATP + Ammonium + UTP -> ADP + CTP + 2 H+ + phosphate in the cytoplasm. CTP Synthase (NH3) (EC 6.3.4.2), encoded by LPPLD21_RS07010.
- Cytidine + UTP -> CMP + H+ + UDP in the cytoplasm. UTPcytidine 5-phosphotransferase (EC 2.7.1.48), encoded by LPPLD21_RS00575.
- Reduced thioredoxin + UTP -> dUTP + H2O + Oxidized thioredoxin in the cytoplasm. ribonucleoside-triphosphate reductase (UTP) (EC 1.17.4.2), encoded by LPPLD21_RS07160 or LPPLD21_RS13335.
- ATP + dUDP <-> ADP + dUTP in the cytoplasm. Nucleoside-Diphosphate Kinase (ATP:dUDP) (EC 2.7.4.6), encoded by LPPLD21_RS03750.
- ADP + Reduced thioredoxin -> dADP + H2O + Oxidized thioredoxin in the cytoplasm. Ribonucleoside-Diphosphate Reductase (ADP) (EC 1.17.4.1), encoded by (LPPLD21_RS15720 or LPPLD21_RS13320 or LPPLD21_RS09970) and (LPPLD21_RS15705 or LPPLD21_RS15710 or LPPLD21_RS13310 or LPPLD21_RS04425 or LPPLD21_RS13305) and (LPPLD21_RS13315 or LPPLD21_RS04430 or LPPLD21_RS15715).
- GDP + Reduced thioredoxin -> dGDP + H2O + Oxidized thioredoxin in the cytoplasm. Ribonucleoside-Diphosphate Reductase (GDP) (EC 1.17.4.1), encoded by (LPPLD21_RS04430 or LPPLD21_RS15715 or LPPLD21_RS13315) and (LPPLD21_RS04425 or LPPLD21_RS13305 or LPPLD21_RS15710 or LPPLD21_RS15705 or LPPLD21_RS13310) and (LPPLD21_RS15720 or LPPLD21_RS09970 or LPPLD21_RS13320).
- ATP + dGMP <-> ADP + dGDP in the cytoplasm. Deoxyguanylate Kinase (dGMP:ATP) (EC 2.7.4.12, 2.7.4.13, 2.7.4.8), encoded by LPPLD21_RS00810 or LPPLD21_RS05180.
- ATP + dGDP <-> ADP + dGTP in the cytoplasm. Nucleoside-Diphosphate Kinase (ATP:dGDP) (EC 2.7.4.6), encoded by LPPLD21_RS03750.
- dGTP + H2O -> Deoxyguanosine + triphosphate(5-) in the cytoplasm. Nucleoside triphosphate tripolyhydrolase (EC 3.1.5.1), encoded by LPPLD21_RS06990.
- ATP + Deoxyguanosine -> ADP + dGMP + H+ in the cytoplasm. ATP:Deoxyguanosine 5-Phosphotransferase (EC 2.7.1.113), encoded by (LPPLD21_RS14790 or LPPLD21_RS08225) and (LPPLD21_RS08225 or LPPLD21_RS14790).
- AMP + triphosphate(5-) <-> ADP + Diphosphate in the cytoplasm. adenylate kinase (Inorganic triphosphate) (EC 2.7.4.3), encoded by LPPLD21_RS08435.
- Reduced thioredoxin + UDP -> dUDP + H2O + Oxidized thioredoxin in the cytoplasm. Ribonucleoside-Diphosphate Reductase (UDP) (EC 1.17.4.1), encoded by (LPPLD21_RS04425 or LPPLD21_RS13305 or LPPLD21_RS15705 or LPPLD21_RS15710 or LPPLD21_RS13310) and (LPPLD21_RS13320 or LPPLD21_RS09970 or LPPLD21_RS15720) and (LPPLD21_RS13315 or LPPLD21_RS04430 or LPPLD21_RS15715).
- ATP + Reduced thioredoxin -> dATP + H2O + Oxidized thioredoxin in the cytoplasm. ribonucleoside-triphosphate reductase (ATP) (EC 1.17.4.2), encoded by LPPLD21_RS13335 or LPPLD21_RS07160.
- GTP + Reduced thioredoxin -> dGTP + H2O + Oxidized thioredoxin in the cytoplasm. ribonucleoside-triphosphate reductase (GTP) (EC 1.17.4.2), encoded by LPPLD21_RS13335 or LPPLD21_RS07160.
- ATP + H+ + sulfate -> 5-adenylyl sulfate(2-) + Diphosphate in the cytoplasm. Sulfate Adenylyltransferase (EC 2.7.7.4), encoded by LPPLD21_RS12780.
- 5-adenylyl sulfate(2-) + ATP -> ADP + H+ + Phosphoadenosine phosphosulfate in the cytoplasm. Adenylyl-Sulfate Kinase (EC 2.7.1.25), encoded by LPPLD21_RS12785.
- ATP + Thymidine -> ADP + dTMP + H+ in the cytoplasm. Thymidine Kinase (ATP:Thymidine) (EC 2.7.1.145, 2.7.1.21), encoded by LPPLD21_RS13125.
- ATP + UMP <-> ADP + UDP in the cytoplasm. UMP Kinase (EC 2.7.4.14, 2.7.4.22, 2.7.4.4), no gene assigned.
- H2O + xanthosine -> D-ribose + Xanthine in the cytoplasm. Xanthosine hydrolase (EC 3.2.2.8), encoded by LPPLD21_RS06590 or LPPLD21_RS10210.
- L-aspartate + GTP + IMP -> N6-(1,2-Dicarboxyethyl)-AMP + GDP + 2 H+ + phosphate in the cytoplasm. Adenylosuccinate Synthase (EC 6.3.4.4), encoded by LPPLD21_RS14335.
- Cytidine + ITP(3-) -> CMP + H+ + IDP(3-) in the cytoplasm. ITPcytidine 5-phosphotransferase (EC 2.7.4.14), encoded by LPPLD21_RS01940.
- ATP + IDP(3-) <-> ADP + ITP(3-) in the cytoplasm. Nucleoside-Diphosphate Kinase (ATP:IDP) (EC 2.7.4.6), encoded by LPPLD21_RS03750.
- ATP + GMP <-> ADP + GDP in the cytoplasm. Guanylate Kinase (GMP:ATP) (EC 2.7.4.8), encoded by LPPLD21_RS00810 or LPPLD21_RS05180.
- GMP + 2 H+ + NADPH -> IMP + NADP+ + Ammonium in the cytoplasm. GMP Reductase (EC 1.7.1.7), encoded by LPPLD21_RS14340.
- H2O + IMP + NAD+ -> H+ + NADH + Xanthosine 5-phosphate in the cytoplasm. IMP Dehydrogenase (EC 1.1.1.205), encoded by LPPLD21_RS11605.
- ATP + L-glutamine + H2O + Xanthosine 5-phosphate -> AMP + L-glutamate + GMP + 2 H+ + Diphosphate in the cytoplasm. GMP Synthase (EC 6.3.5.2), encoded by LPPLD21_RS05325.